Dimethylallyl diphosphate biosynthesis in Actinomadura decatromicini

Class: Isoprenoid biosynthesis. Proteins placed by automatic annotation (unreviewed entries).

Sub-pathway: dimethylallyl diphosphate from (2E)-4-hydroxy-3-methylbutenyl diphosphate
Step 1 of 1: 4-hydroxy-3-methylbut-2-enyl diphosphate reductase (EC 1.17.7.4). Genes: ispH (FXF68_15875, A0A5D3FNN8)
  dimethylallyl diphosphate + 2 oxidized [2Fe-2S]-[ferredoxin] + H2O = (2E)-4-hydroxy-3-methylbut-2-enyl diphosphate + 2 reduced [2Fe-2S]-[ferredoxin] + 2 H(+) [RHEA:24825]
  isopentenyl diphosphate + 2 oxidized [2Fe-2S]-[ferredoxin] + H2O = (2E)-4-hydroxy-3-methylbut-2-enyl diphosphate + 2 reduced [2Fe-2S]-[ferredoxin] + 2 H(+) [RHEA:24488]

Sub-pathway: dimethylallyl diphosphate from isopentenyl diphosphate
Step 1 of 1: isopentenyl-diphosphate Delta-isomerase (EC 5.3.3.2). Genes: idi (FXF68_27665, A0A5D3FDG2)
  isopentenyl diphosphate = dimethylallyl diphosphate [RHEA:23284]
